Pathway: Nonribosomal peptide structures - Bacillus xiamenensis
KEGG pathway bxi01054
Organism: Bacillus xiamenensis (Prokaryotes > Bacteria > Bacilli > Bacillus)
The steps and any description are KEGG's general ones. This genome's genes are matched to them by orthology.
Class: Metabolism > Metabolism of terpenoids and polyketides

Genes
* BK049_06300: non-ribosomal peptide synthetase [K15654]
* BK049_06295: non-ribosomal peptide synthetase [K15655]
* BK049_06290: non-ribosomal peptide synthetase [K15656]
